DTMP biosynthesis via salvage pathway in Rubrimonas cliftonensis

Class: Pyrimidine metabolism. Proteins placed by automatic annotation (unreviewed entries).

Sub-pathway: dTMP from thymine
Step 1 of 2: thymidine phosphorylase (EC 2.4.2.4); pyrimidine-nucleoside phosphorylase (EC 2.4.2.2). Genes: deoA (SAMN05444370_104268, A0A1H4AL87)
  thymidine + phosphate = 2-deoxy-alpha-D-ribose 1-phosphate + thymine [RHEA:16037]
